MapMan bin: Protein homeostasis > proteolysis > serine-type peptidase activities > S8-class protease (subtilisin) families > protease (SBT6.2)
Species: Oropetium thomaeum
Database: MapMan bin assignment (PLAZA 5.0)
Identifier: 19.4.2.1.7
Parent bin: Protein homeostasis > proteolysis > serine-type peptidase activities > S8-class protease (subtilisin) families

Genes assigned to this bin (1):
- Ot_Chr1_g21215
